MapMan bin: Secondary metabolism > terpenoids > terpene biosynthesis > isopentenyl phosphate kinase
Species: Spirodela polyrhiza
Database: MapMan bin assignment (PLAZA 5.0)
Identifier: 9.1.4.1
Parent bin: Secondary metabolism > terpenoids > terpene biosynthesis

Genes assigned to this bin (1):
- Spipo24G0008600
